One subsystem of KBase model GCF_000230735.2, a genome-scale metabolic model of Natrinema pellirubrum DSM 15624: 4 reactions and 14 genes.
The model file names no subsystems; reactions are grouped by the subsystem or pathway that their identifiers have in BiGG, VMH, KEGG or MetaCyc, so a group may be only a fragment of its pathway.

1. glycerol:NAD+ 2-oxidoreductase, EC 1.1.1.6
   NAD + Glycerol <-> NADH + H+ + Glycerone  (cytosol)
   Genes: NATPE_RS16020 and NATPE_RS05405

2. ATP:glycerol 3-phosphotransferase, EC 2.7.1.30
   ATP + Glycerol <-> ADP + H+ + Glycerol-3-phosphate  (cytosol)
   Genes: glpK [NATPE_RS04915]

3. Glycerol:NAD+ oxidoreductase, EC 1.1.1.-, 1.1.1.1, 1.1.1.21
   NAD + Glycerol <-> NADH + H+ + D-Glyceraldehyde  (cytosol)
   Genes: NATPE_RS15810 and NATPE_RS07725 and NATPE_RS17910 and NATPE_RS09830 and NATPE_RS13660 and NATPE_RS06660

4. D-Glyceraldehyde:NAD+ oxidoreductase, EC 1.2.1.3
   H2O + NAD + D-Glyceraldehyde -> NADH + 2 H+ + Glycerate  (cytosol)
   Genes: NATPE_RS17930 and NATPE_RS11710 and NATPE_RS16990 and NATPE_RS07540 and NATPE_RS17145

Subsystem: Glycerolipid metabolism